Oxidative phosphorylation in Leptospira noumeaensis

Class: Energy metabolism. Proteins placed by automatic annotation (unreviewed entries).

Member: cytochrome-c oxidase (EC 7.1.1.9). Genes: ctaD (EHQ24_16080, A0A4R9I2W3)
  4 Fe(II)-[cytochrome c] + O2 + 8 H(+)(in) = 4 Fe(III)-[cytochrome c] + 2 H2O + 4 H(+)(out) [RHEA:11436]
